Organism: Lolium perenne

Inferred computationally, by protein orthology, from the curated rice pathway; names of forms and residue numbers follow that pathway's proteins.

Steps, following the curated links (steps without a link are placed after those that make their inputs):

(1) Tryptophan aminotransferase
Inputs: 2OG + L-Trp
Outputs: L-Glu + indole-3-pyruvate
Location: cytosol
Catalyst: Tryptophan aminotransferase, L-tryptophan:2-oxoglutarate transaminase activity (EC 2.6.1.27)
Where:
  2OG = 2-oxoglutarate(2-)
  L-Trp = L-tryptophan zwitterion
  L-Glu = L-glutamate(1-)
  indole-3-pyruvate = 3-(indol-3-yl)pyruvic acid
  Tryptophan aminotransferase = any of LOC127292988, LOC127341211
Next: step 2

(2) Indole-3-pyruvate decarboxylase
Inputs: indole-3-pyruvate
Outputs: CO2 + indole acetaldehyde
Location: cytosol
Catalyst: Indole-3-pyruvic acid decarboxylase, indolepyruvate decarboxylase activity (EC 4.1.1.74)
Where:
  indole acetaldehyde = indol-3-ylacetaldehyde
  Indole-3-pyruvic acid decarboxylase = any of Homologues of Indole-3-pyruvic acid decarboxylase (LOC_OS07G49250.1), LOC127341303, Homologues of Indole-3-pyruvic acid decarboxylase (LOC_OS03G18220.1)
  Homologues of Indole-3-pyruvic acid decarboxylase (LOC_OS07G49250.1) = any of LOC127331366, LOC127331285
  Homologues of Indole-3-pyruvic acid decarboxylase (LOC_OS03G18220.1) = any of LOC127295800, LOC127295799, LOC127295801
Next: step 9

(3) indole-3-pyruvate+O2+NADPH+H+->indole-3-acetate+CO2+NADP++H2O
Inputs: indole-3-pyruvate + O2 + NADPH + H+
Outputs: IAA + CO2 + NADP+ + H2O
Location: cytosol
Where:
  IAA = indole-3-acetic acid

(4) L-tryptophan+NADPH+O2->indole-3-acetaldoxime+CO2+NADP++H2O
Inputs: L-Trp + NADPH + H+ + O2
Outputs: indole-3-acetaldoxime + CO2 + NADP+ + H2O
Location: cytosol
Catalyst: LOC127326178, tryptophan N-monooxygenase activity (EC 1.14.14.156)
Where:
  indole-3-acetaldoxime = indol-3-ylacetaldehyde oxime
Next: step 5, step 9

(5) indole-3-acetaldoxime->indole-3-acetonitrile+H2O
Inputs: indole-3-acetaldoxime
Outputs: indole-3-acetonitrile + H2O
Location: cytosol
Catalyst: Indole-3-acetaldoxime dehydratase, indoleacetaldoxime dehydratase activity (EC 4.8.1.3)
Where:
  Indole-3-acetaldoxime dehydratase = any of LOC127341984, LOC127341988
Next: step 6

(6) indole-3-acetonitrile+H2O->ammonia+indole-3-acetate
Inputs: indole-3-acetonitrile + H2O
Outputs: NH3 + IAA
Location: cytosol
Catalyst: Indole-3-acetonitrile nitrilase, nitrilase activity (EC 3.5.5.1)
Where:
  Indole-3-acetonitrile nitrilase = any of LOC127306986, LOC127306985

(7) Aromatic-L-amino-acid decarboxylase
Inputs: L-Trp
Outputs: CO2 + tryptamine
Location: cytosol
Catalyst: Tryptophan decarboxylase, aromatic-L-amino-acid decarboxylase activity (EC 4.1.1.28)
Where:
  Tryptophan decarboxylase = any of Homologues of Tryptophan decarboxylase (LOC_OS01G56380.1), Homologues of Tryptophan decarboxylase (LOC_OS10G26110.1), Homologues of Tryptophan decarboxylase (LOC_OS08G04540.1)
  Homologues of Tryptophan decarboxylase (LOC_OS01G56380.1) = any of LOC127344527, LOC127310835, LOC127317311
  Homologues of Tryptophan decarboxylase (LOC_OS10G26110.1) = any of LOC127307779, LOC127320993
  Homologues of Tryptophan decarboxylase (LOC_OS08G04540.1) = any of LOC127314480, LOC127314475, KYUSg_chr7.19797, LOC127314479, LOC127314481
Next: step 8, step 10
Leads on, in another pathway, to: Strictosidine synthase

(8) tryptamine+H2O+O2->ammonia+indole acetaldehyde+H2O2
Inputs: tryptamine + H2O + O2
Outputs: NH3 + indole acetaldehyde + H2O2
Location: cytosol
Catalyst: Homologues of Amine oxidase, primary methylamine oxidase activity (EC 1.4.3.21)
Where:
  Homologues of Amine oxidase = any of KYUSg_chr2.16046, KYUSg_chr7.25080, KYUSg_chr2.16127
Next: step 9

(9) Indole-3-acetaldehyde oxidase
Inputs: indole acetaldehyde + O2 + H2O
Outputs: IAA + H2O2
Location: cytosol
Catalyst: Indole-3-acetaldehyde oxidase, indole-3-acetaldehyde oxidase activity (EC 1.2.3.7)
Where:
  Indole-3-acetaldehyde oxidase = any of LOC127299131, Homologues of Indole-3-acetaldehyde oxidase (LOC_OS10G04860.1)
  Homologues of Indole-3-acetaldehyde oxidase (LOC_OS10G04860.1) = any of KYUSg_chr7.37144, LOC127292476

(10) tryptamine+O2+NADPH->N-hydroxyl-tryptamine+H2O+NADP+
Inputs: tryptamine + O2 + NADPH + H+
Outputs: N-hydroxyl-tryptamine + H2O + NADP+
Location: cytosol
Catalyst: YUCCA like, oxidoreductase activity, acting on paired donors, with incorporation or reduction of molecular oxygen, NAD(P)H as one donor, and incorporation of one atom of oxygen (EC 1.14.13)
Where:
  YUCCA like = any of LOC127343116, KYUSg_chr3.35705

Members (31): KYUSg_chr2.16046, KYUSg_chr2.16127, KYUSg_chr3.35705, KYUSg_chr7.19797, KYUSg_chr7.25080, KYUSg_chr7.37144, LOC127292476, LOC127292988, LOC127295799, LOC127295800, LOC127295801, LOC127299131, LOC127306985, LOC127306986, LOC127307779, LOC127310835, LOC127314475, LOC127314479, LOC127314480, LOC127314481, LOC127317311, LOC127320993, LOC127326178, LOC127331285, LOC127331366, LOC127341211, LOC127341303, LOC127341984, LOC127341988, LOC127343116, LOC127344527

Pathway: IAA biosynthesis I
Plant Reactome R-LPR-1119486; GO: obsolete indoleacetic acid biosynthetic process via tryptophan (GO:0009848)

Part of: Hormone signaling, transport, and metabolism